A KEGG organism pathway
Organism: Pseudogulbenkiania sp. NH8B (Prokaryotes > Bacteria > Betaproteobacteria > Pseudogulbenkiania)
Derived from the reference map by orthology, which does not show that the pathway is active here.

## Reaction sequence 1
Step 1: L-Aspartate => Iminoaspartate. L-Aspartate + Oxygen <=> Iminoaspartate + Hydrogen peroxide (R00481, EC 1.4.3.16). Catalysed by L-aspartate oxidase: NH8B_3044.
Step 2: Iminoaspartate => Quinolinate. Quinolinate + 2 H2O + Orthophosphate <=> Iminoaspartate + Glycerone phosphate (R04292, EC 2.5.1.72). Catalysed by quinolinate synthase: NH8B_0668.
Step 3: Quinolinate => Nicotinate D-ribonucleotide. Nicotinate D-ribonucleotide + Diphosphate + CO2 <=> Quinolinate + 5-Phospho-alpha-D-ribose 1-diphosphate (R03348, EC 2.4.2.19). Catalysed by nicotinate-nucleotide pyrophosphorylase (carboxylating): NH8B_3020.
Step 4: Nicotinate D-ribonucleotide <=> Deamino-NAD+. ATP + Nicotinate D-ribonucleotide <=> Diphosphate + Deamino-NAD+ (R03005, EC 2.7.7.18). Catalysed by nicotinate-nucleotide adenylyltransferase: NH8B_3897.
Step 5: Deamino-NAD+ => NAD+. ATP + Deamino-NAD+ + L-Glutamine + H2O <=> AMP + Diphosphate + NAD+ + L-Glutamate (R00257, EC 6.3.5.1). Catalysed by NAD+ synthase (glutamine-hydrolysing): NH8B_1329.

## Further reactions
  Succinate semialdehyde => Succinate. Succinate semialdehyde + NAD+ + H2O <=> Succinate + NADH + H+ (R00713, EC 1.2.1.16, 1.2.1.24). Catalysed by succinate-semialdehyde dehydrogenase / glutarate-semialdehyde dehydrogenase: NH8B_2538, NH8B_0449; succinate-semialdehyde dehydrogenase: NH8B_3619.
  Succinate semialdehyde => Succinate. Succinate semialdehyde + NADP+ + H2O <=> Succinate + NADPH + H+ (R00714, EC 1.2.1.16, 1.2.1.79). Catalysed by succinate-semialdehyde dehydrogenase / glutarate-semialdehyde dehydrogenase: NH8B_2538, NH8B_0449; succinate-semialdehyde dehydrogenase: NH8B_3619.
  Nicotinate D-ribonucleotide <=> Nicotinate. Nicotinate D-ribonucleotide + Diphosphate + ADP + Orthophosphate <=> Nicotinate + 5-Phospho-alpha-D-ribose 1-diphosphate + ATP + H2O + H+ (R01724, EC 6.3.4.21). Catalysed by nicotinate phosphoribosyltransferase: NH8B_1359.
  Nicotinate D-ribonucleotide => Nicotinate D-ribonucleoside. Nicotinate D-ribonucleotide + H2O <=> Nicotinate D-ribonucleoside + Orthophosphate (R03346, EC 3.1.3.5). Catalysed by 5'/3'-nucleotidase: surE (NH8B_0667).
  Deamino-NAD+ => Nicotinate D-ribonucleotide. Deamino-NAD+ + H2O <=> AMP + Nicotinate D-ribonucleotide (R03004, EC 3.6.1.22). Catalysed by NAD+ diphosphatase: NH8B_2575.
  Nicotinamide => Nicotinate. Nicotinamide + H2O <=> Nicotinate + Ammonia (R01268, EC 3.5.1.19). Catalysed by nicotinamidase/pyrazinamidase: NH8B_1358.
  NAD+ => Nicotinamide D-ribonucleotide. NAD+ + H2O <=> AMP + Nicotinamide D-ribonucleotide (R00103, EC 3.6.1.22). Catalysed by NAD+ diphosphatase: NH8B_2575.
  Nicotinamide D-ribonucleotide <=> NAD+. ATP + Nicotinamide D-ribonucleotide <=> Diphosphate + NAD+ (R00137, EC 2.7.7.18). Catalysed by nicotinate-nucleotide adenylyltransferase: NH8B_3897.
  NAD+ => NADP+. ATP + NAD+ <=> ADP + NADP+ (R00104, EC 2.7.1.23). Catalysed by NAD+ kinase: NH8B_1789.
  NAD+ <=> NADP+. NADPH + NAD+ + H+ <=> NADP+ + NADH + H+ (R13176, EC 7.1.1.1). Catalysed by proton-translocating NAD(P)+ transhydrogenase subunit alpha: NH8B_2005, NH8B_2006, NH8B_4118, NH8B_4117; proton-translocating NAD(P)+ transhydrogenase subunit beta: NH8B_2007, NH8B_4116.
  Nicotinamide D-ribonucleotide => Nicotinate D-ribonucleotide. Nicotinamide D-ribonucleotide + H2O <=> Nicotinate D-ribonucleotide + Ammonia (R02322, EC 3.5.1.42). Catalysed by nicotinamide-nucleotide amidase: NH8B_2332.
  Nicotinamide D-ribonucleotide => Nicotinamide-beta-riboside. Nicotinamide D-ribonucleotide + H2O <=> Nicotinamide-beta-riboside + Orthophosphate (R02323, EC 3.1.3.5). Catalysed by 5'/3'-nucleotidase: surE.

This pathway is Nicotinate and nicotinamide metabolism - Pseudogulbenkiania sp. NH8B.
KEGG pathway pse00760
Class: Metabolism > Metabolism of cofactors and vitamins

## Modules complete in this genome
  NAD biosynthesis, aspartate => quinolinate => NAD (M00115)
